Tryptophan metabolism - Nocardia iowensis
KEGG pathway nie00380
Organism: Nocardia iowensis (Prokaryotes > Bacteria > Actinomycetota > Nocardia)
Genes are placed on KEGG's reference pathway by orthology. The organism may not use every step.
Class: Metabolism > Amino acid metabolism

Reactions
- L-Tryptophan => L-Formylkynurenine. L-Tryptophan + Oxygen <=> L-Formylkynurenine (R00678, EC 1.13.11.11). Catalysed by tryptophan 2,3-dioxygenase: KV110_13445.
- 3-Hydroxy-L-kynurenine => 3-Hydroxyanthranilate. 3-Hydroxy-L-kynurenine + H2O <=> 3-Hydroxyanthranilate + L-Alanine (R02668, EC 3.7.1.3). Catalysed by kynureninase: KV110_13440.
- 3-Hydroxyanthranilate => Cinnavalininate. 2 3-Hydroxyanthranilate + 4 Oxygen <=> Cinnavalininate + 2 Superoxide + 2 Hydrogen peroxide + 2 H+ (R02670, EC 1.11.1.21, 1.11.1.6). Catalysed by catalase: KV110_02220, KV110_13845; catalase-peroxidase: katG (KV110_14310), katG (KV110_15230).
- Indole-3-acetaldehyde => Indole-3-acetate. Indole-3-acetaldehyde + NAD+ + H2O <=> Indole-3-acetate + NADH + H+ (R02678, EC 1.2.1.3). Catalysed by aldehyde dehydrogenase (NAD+): KV110_20585, KV110_40030.
- (Indol-3-yl)acetamide => Indole-3-acetate. (Indol-3-yl)acetamide + H2O <=> Indole-3-acetate + Ammonia (R03096, EC 3.5.1.4). Catalysed by amidase: KV110_02620, KV110_07570, KV110_08470, KV110_10225, KV110_18425, KV110_18990, KV110_26120, KV110_28260, KV110_35715.
- 3-Indoleacetonitrile => Indole-3-acetate. 3-Indoleacetonitrile + 2 H2O <=> Indole-3-acetate + Ammonia (R03093, EC 3.5.5.1). Catalysed by nitrilase: KV110_32190.
- L-Formylkynurenine => Formylanthranilate. L-Formylkynurenine + H2O <=> Formylanthranilate + L-Alanine (R03936, EC 3.7.1.3). Catalysed by kynureninase: KV110_13440.
- L-Kynurenine => Anthranilate. L-Kynurenine + H2O <=> Anthranilate + L-Alanine (R00987, EC 3.7.1.3). Catalysed by kynureninase: KV110_13440.
- 3-Hydroxykynurenamine => 4,8-Dihydroxyquinoline. 3-Hydroxykynurenamine + Oxygen <=> 4,8-Dihydroxyquinoline + Ammonia + Hydrogen peroxide (R04907, EC 1.4.3.4). Catalysed by monoamine oxidase: KV110_07500, KV110_29280.
- 2-Oxoadipate => Glutaryl-CoA. 2-Oxoadipate + CoA + NAD+ <=> Glutaryl-CoA + CO2 + NADH + H+ (R01933, EC 1.2.1.-). Catalysed by dihydrolipoyl dehydrogenase: lpdA (KV110_38660).
- Glutaryl-CoA => Crotonoyl-CoA. Glutaryl-CoA + Electron-transferring flavoprotein <=> Crotonoyl-CoA + Reduced electron-transferring flavoprotein + CO2 (R02488, EC 1.3.8.6). Catalysed by glutaryl-CoA dehydrogenase: KV110_35510.
- Crotonoyl-CoA => (S)-3-Hydroxybutanoyl-CoA. (S)-3-Hydroxybutanoyl-CoA <=> Crotonoyl-CoA + H2O (R03026, EC 4.2.1.17). Catalysed by enoyl-CoA hydratase: KV110_06660, KV110_28500, KV110_31125; 3-hydroxyacyl-CoA dehydrogenase / enoyl-CoA hydratase / 3-hydroxybutyryl-CoA epimerase: KV110_01935.
- (S)-3-Hydroxybutanoyl-CoA => Acetoacetyl-CoA. (S)-3-Hydroxybutanoyl-CoA + NAD+ <=> Acetoacetyl-CoA + NADH + H+ (R01975, EC 1.1.1.35). Catalysed by 3-hydroxyacyl-CoA dehydrogenase / enoyl-CoA hydratase / 3-hydroxybutyryl-CoA epimerase: KV110_01935.
- Acetoacetyl-CoA => Acetyl-CoA. 2 Acetyl-CoA <=> CoA + Acetoacetyl-CoA (R00238, EC 2.3.1.9). Catalysed by acetyl-CoA C-acetyltransferase: KV110_03130, KV110_03185, KV110_03205, KV110_01930, KV110_06940, KV110_13370, KV110_13380, KV110_13600, KV110_23000, KV110_32360, KV110_35560, KV110_39685, KV110_39940, KV110_40870.
- 5-Hydroxykynurenamine => 4,6-Dihydroxyquinoline. 5-Hydroxykynurenamine + H2O + Oxygen <=> 4,6-Dihydroxyquinoline + Ammonia + Hydrogen peroxide + H2O (R04908, EC 1.4.3.4). Catalysed by monoamine oxidase: KV110_07500, KV110_29280.
- Serotonin => 5-Hydroxyindoleacetaldehyde. Serotonin + H2O + Oxygen <=> 5-Hydroxyindoleacetaldehyde + Ammonia + Hydrogen peroxide (R02908, EC 1.4.3.4). Catalysed by monoamine oxidase: KV110_07500, KV110_29280.
- 5-Hydroxyindoleacetaldehyde => 5-Hydroxyindoleacetate. 5-Hydroxyindoleacetaldehyde + NAD+ + H2O <=> 5-Hydroxyindoleacetate + H+ + NADH (R04903, EC 1.2.1.3). Catalysed by aldehyde dehydrogenase (NAD+): KV110_20585, KV110_40030.
- Tryptamine => Indole-3-acetaldehyde. Tryptamine + H2O + Oxygen <=> Indole-3-acetaldehyde + Ammonia + Hydrogen peroxide (R02173, EC 1.4.3.4). Catalysed by monoamine oxidase: KV110_07500, KV110_29280.
